IMP biosynthesis via salvage pathway in Clostridium tyrobutyricum DIVETGP

Class: Purine metabolism. Proteins placed by automatic annotation (unreviewed entries).

Sub-pathway: IMP from hypoxanthine
Step 1 of 1: hypoxanthine phosphoribosyltransferase (EC 2.4.2.8). Genes: CTDIVETGP_2437 (W6NKE7)
  GMP + diphosphate = guanine + 5-phospho-alpha-D-ribose 1-diphosphate [RHEA:25424]
  IMP + diphosphate = hypoxanthine + 5-phospho-alpha-D-ribose 1-diphosphate [RHEA:17973]
